Organism: Setaria italica
Source: MapMan bin assignment (PLAZA 5.0)

Lipid transporter (2):
Seita.5G287400, Seita.6G098800

Phosphate transporter (1):
Seita.5G250400

MapMan bin: External stimuli response > symbiont > solute transport
Identifier: 26.10.4
Parent bin: External stimuli response > symbiont
Child terms with annotated genes: External stimuli response > symbiont > solute transport > lipid transporter (STR) (2); External stimuli response > symbiont > solute transport > phosphate transporter (PT4) (1)
